(R)-mevalonate degradation in Avrilella dinanensis

Class: Metabolic intermediate metabolism. Proteins placed by automatic annotation (unreviewed entries).

Sub-pathway: (S)-3-hydroxy-3-methylglutaryl-CoA from (R)-mevalonate
Step 1 of 1: hydroxymethylglutaryl-CoA reductase (EC 1.1.1.88). Genes: CDL10_07995 (A0A2M9R6J7)
  (R)-mevalonate + 2 NAD(+) + CoA = (3S)-3-hydroxy-3-methylglutaryl-CoA + 2 NADH + 2 H(+) [RHEA:14833]
